Cyanate degradation

Organism: Arabidopsis lyrata
Source: Plant Reactome R-ALY-1119586; GO: cyanate catabolic process (GO:0009440)

Inferred computationally, by protein orthology, from the curated rice pathway; names of forms and residue numbers follow that pathway's proteins.

Parent pathway: Inorganic nutrients metabolism

Steps in order:

(1) Cyanate lyase
Equation: HCO3- + cyanate + H+ => CO2 + carbamate
Takes place in: cytosol
Enzyme or catalyst: Homologues of Cyanate hydratase (LOC_Os10g33270), cyanate hydratase activity (EC 4.2.1.104)
Where:
  HCO3- = hydrogencarbonate
  Homologues of Cyanate hydratase (LOC_Os10g33270) = any of LOC9319500, Al_scaffold_0242_2
Leads to: step 2

(2) carbonic anhydrase
Equation: CO2 + H2O => HCO3-
Takes place in: cytosol
Enzyme or catalyst: carbonate dehydratase, carbonate dehydratase activity (EC 4.2.1.1)
Where:
  carbonate dehydratase = any of LOC9312234, Homologues of carbonic anhydrase (LOC_OS01G45274), Homologues of carbonic anhydrase (LOC_OS09G28910)
  Homologues of carbonic anhydrase (LOC_OS01G45274) = any of LOC9318245, LOC9326654, LOC9324841, LOC9307698
  Homologues of carbonic anhydrase (LOC_OS09G28910) = any of LOC9303243, LOC9324298

Genes (9): Al_scaffold_0242_2, LOC9303243, LOC9307698, LOC9312234, LOC9318245, LOC9319500, LOC9324298, LOC9324841, LOC9326654